Lipoprotein biosynthesis (signal peptide cleavage) in Paenibacillus stellifer

Class: Protein modification. Proteins placed by automatic annotation (unreviewed entries).

Other members. Genes: lspA (PSTEL_19360, A0A089LVP1), lspA (PSTEL_05205, A0A089N1L4)
